Organism: Otariodibacter oris Baika1, genome GCF_009684715.1 (Gammaproteobacteria); 7 of 12 orthologous groups of one pathway present.

- ribA, GTP cyclohydrolase II (COG0807; EC 3.5.4.25): A6A10_RS03845 (WP_121121805.1, 399 aa)
  GTP + 4 H2O = 2,5-diamino-6-hydroxy-4-(5-phosphoribosylamino)-pyrimidine + formate + 2 phosphate + 3 H(+)
- RibD1, Diaminohydroxyphosphoribosylaminopyrimidine deaminase (COG0117; EC 3.5.4.26): A6A10_RS03835 (WP_121121810.1, 361 aa)
  2,5-diamino-6-hydroxy-4-(5-phosphoribosylamino)-pyrimidine + H2O + H(+) = 5-amino-6-(5-phospho-D-ribosylamino)uracil + NH4(+)
- RibD2, 5-amino-6-(5-phosphoribosylamino)uracil reductase (COG1985; EC 1.1.1.193): A6A10_RS03835 (WP_121121810.1, 361 aa)
  5-amino-6-(5-phospho-D-ribitylamino)uracil + NADP(+) = 5-amino-6-(5-phospho-D-ribosylamino)uracil + NADPH + H(+)
- RibB, 3,4-dihydroxy-2-butanone 4-phosphate synthase (COG0108; EC 4.1.99.12): A6A10_RS03845 (WP_121121805.1, 399 aa)
  D-ribulose 5-phosphate = (2S)-2-hydroxy-3-oxobutyl phosphate + formate + H(+)
- RibE, 6,7-dimethyl-8-ribityllumazine synthase (COG0054; EC 2.5.1.78): A6A10_RS03850 (WP_121121803.1, 153 aa)
  (2S)-2-hydroxy-3-oxobutyl phosphate + 5-amino-6-(D-ribitylamino)uracil = 6,7-dimethyl-8-(1-D-ribityl)lumazine + phosphate + 2 H2O + H(+)
- RibC, Riboflavin synthase (COG0307; EC 2.5.1.9): A6A10_RS03840 (WP_121121808.1, 215 aa)
  2 6,7-dimethyl-8-(1-D-ribityl)lumazine + H(+) = 5-amino-6-(D-ribitylamino)uracil + riboflavin
- RibF1, FAD synthase (COG0196; EC 2.7.7.2): A6A10_RS01805 (WP_121123248.1, 316 aa)
  FMN + ATP + H(+) = FAD + diphosphate
Not found in this genome: gch3 (COG2429), ArfB (COG1402), RibCA (COG1731), RifK (COG1339), RibL (COG0615)

Pathway or system: Riboflavin/FAD biosynthesis.
